L-phenylalanine biosynthesis in Shewanella algae

Class: Amino-acid biosynthesis. Proteins placed by automatic annotation (unreviewed entries).

Sub-pathway: phenylpyruvate from prephenate
Step 1 of 1: prephenate dehydratase (EC 4.2.1.51). Genes: pheA (NCTC10738_02921, A0A380BFY9)
  prephenate + H(+) = 3-phenylpyruvate + CO2 + H2O [RHEA:21648]
